Molybdopterin biosynthesis in Xanthomonas oryzae pv. oryzae PXO99A

Class: Cofactor biosynthesis. Proteins placed by automatic annotation (unreviewed entries).

Member: molybdopterin synthase (EC 2.8.1.12). Genes: moaE (PXO_02445, A0A0K0GNT3)
  2 [molybdopterin-synthase sulfur-carrier protein]-C-terminal-Gly-aminoethanethioate + cyclic pyranopterin phosphate + H2O = molybdopterin + 2 [molybdopterin-synthase sulfur-carrier protein]-C-terminal Gly-Gly + 2 H(+) [RHEA:26333]
Member: molybdopterin molybdotransferase (EC 2.10.1.1). Genes: PXO_01059 (A0A0J9WWT7), PXO_01477 (A0A0K0GM92)
  adenylyl-molybdopterin + molybdate = Mo-molybdopterin + AMP + H(+) [RHEA:35047]
Member: GTP 3',8-cyclase (EC 4.1.99.22). Genes: moaA (PXO_02449, A0A0K0GPD2)
  GTP + AH2 + S-adenosyl-L-methionine = (8S)-3',8-cyclo-7,8-dihydroguanosine 5'-triphosphate + 5'-deoxyadenosine + L-methionine + A + H(+) [RHEA:49576]
Other members. Genes: moaB (PXO_04550, A0A0K0GHY8)
